Clusters of the STRING functional association network
Organism: Cajanus cajan

Uncharacterized: KK1_041651, KK1_033857, KK1_024691, KK1_001216, KK1_022892, KK1_011612
Uncharacterized: KK1_030114, KK1_001100, KK1_019198, KK1_009039, KK1_020824
Uncharacterized: KK1_038012, KK1_036256, KK1_031444, KK1_031033, KK1_002606
Uncharacterized: KK1_001166, KK1_004264, KK1_015206, KK1_015785, KK1_021415, KK1_049142
Reverse transcriptase, RNA-dependent DNA polymerase: KK1_045960, KK1_045746, KK1_041767, KK1_034495, KK1_034031, KK1_032678, KK1_031993, KK1_029970, KK1_029235, KK1_024300, KK1_000081, KK1_001969, KK1_014512, KK1_014768, KK1_015199, KK1_015563, KK1_017070, KK1_017885, KK1_018689, KK1_018677, KK1_009545, KK1_009536, KK1_009940, KK1_009936, KK1_004911, KK1_005052, KK1_005893, KK1_006572, KK1_006585, KK1_008279, KK1_020758
Reverse transcriptase, RNA-dependent DNA polymerase: KK1_045960, KK1_041767, KK1_034495, KK1_032678, KK1_031993, KK1_000081, KK1_014512, KK1_017070, KK1_017885, KK1_018689, KK1_004911, KK1_005052, KK1_005893, KK1_006572, KK1_006585, KK1_008279, KK1_020758
Uncharacterized: KK1_045960, KK1_032678, KK1_005052, KK1_006585, KK1_008279
Uncharacterized: KK1_041767, KK1_034495, KK1_031993, KK1_014512, KK1_020758
Reverse transcriptase, RNA-dependent DNA polymerase: KK1_034031, KK1_029970, KK1_001969, KK1_014768, KK1_015199, KK1_015563, KK1_018677, KK1_009545, KK1_009536, KK1_009940, KK1_009936
Uncharacterized: KK1_034031, KK1_029970, KK1_001969, KK1_018677, KK1_009940, KK1_009936
Uncharacterized: KK1_036773, KK1_028523, KK1_026461, KK1_001899, KK1_022808, KK1_016739, KK1_011963
Reverse transcriptase, RNA-dependent DNA polymerase: KK1_045933, KK1_045760, KK1_045697, KK1_045282, KK1_044960, KK1_043871, KK1_042849, KK1_042489, KK1_042046, KK1_042017, KK1_041818, KK1_040925, KK1_040440, KK1_040285, KK1_040293, KK1_038820, KK1_037799, KK1_037638, KK1_037408, KK1_036503, KK1_035320, KK1_033827, KK1_030407, KK1_029747, KK1_029749, KK1_027697, KK1_026439, KK1_026475, KK1_026328, KK1_025105, KK1_024320, KK1_001977, KK1_002188, KK1_003274, KK1_003646, KK1_003753, KK1_003881, KK1_004520, KK1_014382, KK1_014689, KK1_022776, KK1_016918, KK1_017349, KK1_018164, KK1_018436, KK1_019699, KK1_011636, KK1_011965, KK1_012893, KK1_022653, KK1_004782, KK1_004994, KK1_006493, KK1_007103, KK1_020139, KK1_020652, KK1_021042, KK1_021046, KK1_049154
Glutamate biosynthetic process, and Electron transport from NADPH to Ferredoxin: KK1_013765, KK1_016141, KK1_004740, KK1_006408, KK1_020771
Reverse transcriptase, RNA-dependent DNA polymerase: KK1_045933, KK1_045760, KK1_045697, KK1_045282, KK1_043871, KK1_042489, KK1_042046, KK1_042017, KK1_041818, KK1_040925, KK1_040440, KK1_040285, KK1_040293, KK1_038820, KK1_037799, KK1_037638, KK1_036503, KK1_035320, KK1_033827, KK1_030407, KK1_029747, KK1_029749, KK1_027697, KK1_026439, KK1_026475, KK1_026328, KK1_025105, KK1_024320, KK1_001977, KK1_002188, KK1_003274, KK1_003753, KK1_003881, KK1_004520, KK1_014382, KK1_014689, KK1_022776, KK1_016918, KK1_018164, KK1_018436, KK1_019699, KK1_011965, KK1_012893, KK1_022653, KK1_004782, KK1_004994, KK1_007103, KK1_020139, KK1_020652, KK1_021042, KK1_021046, KK1_049154
Reverse transcriptase, RNA-dependent DNA polymerase: KK1_045933, KK1_045760, KK1_045697, KK1_045282, KK1_043871, KK1_042046, KK1_042017, KK1_041818, KK1_040925, KK1_040440, KK1_040285, KK1_040293, KK1_038820, KK1_037799, KK1_037638, KK1_036503, KK1_033827, KK1_030407, KK1_029747, KK1_029749, KK1_027697, KK1_026439, KK1_026475, KK1_026328, KK1_025105, KK1_024320, KK1_002188, KK1_003274, KK1_003753, KK1_003881, KK1_004520, KK1_014382, KK1_014689, KK1_022776, KK1_018164, KK1_018436, KK1_019699, KK1_011965, KK1_022653, KK1_004782, KK1_007103, KK1_020139, KK1_020652, KK1_021046, KK1_049154
Reverse transcriptase, RNA-dependent DNA polymerase: KK1_045933, KK1_045760, KK1_045697, KK1_045282, KK1_043871, KK1_042046, KK1_041818, KK1_040925, KK1_040440, KK1_040285, KK1_040293, KK1_038820, KK1_037799, KK1_037638, KK1_036503, KK1_029747, KK1_029749, KK1_026439, KK1_025105, KK1_024320, KK1_002188, KK1_003274, KK1_003753, KK1_004520, KK1_014382, KK1_014689, KK1_022776, KK1_018164, KK1_018436, KK1_019699, KK1_022653, KK1_004782, KK1_007103, KK1_020139, KK1_020652, KK1_021046, KK1_049154
Reverse transcriptase, RNA-dependent DNA polymerase: KK1_045933, KK1_045760, KK1_045697, KK1_045282, KK1_043871, KK1_042046, KK1_041818, KK1_040925, KK1_040285, KK1_040293, KK1_037799, KK1_037638, KK1_036503, KK1_026439, KK1_024320, KK1_002188, KK1_003753, KK1_014382, KK1_014689, KK1_018164, KK1_019699, KK1_022653, KK1_007103, KK1_021046, KK1_049154
Reverse transcriptase, RNA-dependent DNA polymerase: KK1_045933, KK1_045697, KK1_045282, KK1_040925, KK1_040285, KK1_040293, KK1_037638, KK1_026439, KK1_024320, KK1_002188, KK1_003753, KK1_014382, KK1_014689, KK1_018164, KK1_019699, KK1_022653, KK1_007103
Reverse transcriptase, RNA-dependent DNA polymerase: KK1_045933, KK1_045697, KK1_045282, KK1_040285, KK1_040293, KK1_026439, KK1_002188, KK1_014382, KK1_018164, KK1_019699, KK1_022653, KK1_007103
Uncharacterized: KK1_045697, KK1_040285, KK1_040293, KK1_026439, KK1_014382, KK1_018164
Uncharacterized: KK1_040925, KK1_037638, KK1_024320, KK1_003753, KK1_014689
Reverse transcriptase, RNA-dependent DNA polymerase: KK1_040440, KK1_038820, KK1_029747, KK1_029749, KK1_025105, KK1_003274, KK1_004520, KK1_022776, KK1_018436, KK1_004782, KK1_020139, KK1_020652
Uncharacterized: KK1_040440, KK1_038820, KK1_029747, KK1_029749, KK1_018436, KK1_004782
Uncharacterized: KK1_042489, KK1_035320, KK1_001977, KK1_004994, KK1_021042
Mostly uncharacterized, incl. Retrotransposon Copia-like, N-terminal: KK1_042849, KK1_037408, KK1_003646, KK1_017349, KK1_011636, KK1_006493
Uncharacterized: KK1_047385, KK1_038359, KK1_030170, KK1_017399, KK1_011193, KK1_019745
Reverse transcriptase, RNA-dependent DNA polymerase: KK1_039705, KK1_036468, KK1_036143, KK1_035693, KK1_004904, KK1_031492, KK1_031034, KK1_029886, KK1_028715, KK1_027934, KK1_001316, KK1_001987, KK1_002962, KK1_014706, KK1_023433, KK1_017152, KK1_018678, KK1_019716, KK1_008306, KK1_009040, KK1_005500
Reverse transcriptase, RNA-dependent DNA polymerase: KK1_039705, KK1_036468, KK1_035693, KK1_004904, KK1_031492, KK1_031034, KK1_027934, KK1_001316, KK1_002962, KK1_014706, KK1_023433, KK1_017152, KK1_018678, KK1_008306, KK1_009040, KK1_005500
Uncharacterized: KK1_039705, KK1_031492, KK1_002962, KK1_017152, KK1_008306, KK1_009040
Uncharacterized: KK1_036468, KK1_035693, KK1_031034, KK1_027934, KK1_001316, KK1_018678
Asparagine biosynthesis, and Asparaginase: KK1_046000, KK1_036285, KK1_034101, KK1_030797, KK1_030381, KK1_019995
Uncharacterized: KK1_030694, KK1_026285, KK1_002581, KK1_016065, KK1_022357
DNA integration, and Reverse transcriptase, RNA-dependent DNA polymerase: KK1_047094, KK1_043867, KK1_043973, KK1_041817, KK1_041528, KK1_040560, KK1_040151, KK1_038441, KK1_038220, KK1_038229, KK1_038128, KK1_034037, KK1_033820, KK1_030458, KK1_029245, KK1_028370, KK1_025107, KK1_024989, KK1_000135, KK1_000632, KK1_000741, KK1_002184, KK1_003113, KK1_003107, KK1_003386, KK1_003406, KK1_013789, KK1_015002, KK1_015380, KK1_022862, KK1_017416, KK1_018351, KK1_018579, KK1_018638, KK1_013388, KK1_024093, KK1_022045, KK1_022627, KK1_022697, KK1_022704, KK1_022751, KK1_008430, KK1_004915, KK1_004926, KK1_005323, KK1_006312, KK1_006523, KK1_019758, KK1_019896
DNA integration, and Reverse transcriptase, RNA-dependent DNA polymerase: KK1_043867, KK1_043973, KK1_041817, KK1_041528, KK1_040560, KK1_040151, KK1_038441, KK1_038220, KK1_038229, KK1_033820, KK1_029245, KK1_028370, KK1_025107, KK1_024989, KK1_000135, KK1_002184, KK1_003113, KK1_003107, KK1_003386, KK1_003406, KK1_013789, KK1_015380, KK1_018351, KK1_018579, KK1_018638, KK1_022045, KK1_022627, KK1_022697, KK1_004915, KK1_004926, KK1_006312, KK1_019758, KK1_019896
DNA integration, and Reverse transcriptase, RNA-dependent DNA polymerase: KK1_043973, KK1_041817, KK1_041528, KK1_040560, KK1_029245, KK1_024989, KK1_000135, KK1_002184, KK1_003113, KK1_003107, KK1_003386, KK1_018351, KK1_018579, KK1_018638, KK1_022045, KK1_004915, KK1_006312, KK1_019758, KK1_019896
DNA integration, and Reverse transcriptase, RNA-dependent DNA polymerase: KK1_043973, KK1_041528, KK1_040560, KK1_000135, KK1_003113, KK1_003107, KK1_003386, KK1_018351, KK1_018638, KK1_022045, KK1_019896
Mixed, incl. DNA integration: KK1_043973, KK1_040560, KK1_000135, KK1_018351, KK1_018638
Reverse transcriptase, RNA-dependent DNA polymerase: KK1_043867, KK1_040151, KK1_038441, KK1_038220, KK1_038229, KK1_033820, KK1_013789, KK1_015380, KK1_022697, KK1_004926
Uncharacterized: KK1_038441, KK1_033820, KK1_013789, KK1_022697, KK1_004926
Reverse transcriptase, RNA-dependent DNA polymerase: KK1_047094, KK1_038128, KK1_034037, KK1_030458, KK1_000741, KK1_015002, KK1_022862, KK1_013388, KK1_024093, KK1_022704, KK1_022751, KK1_005323, KK1_006523
